Oxidative phosphorylation in Massilia horti

Class: Energy metabolism. Proteins placed by automatic annotation (unreviewed entries).

Member: cytochrome-c oxidase (EC 7.1.1.9). Genes: ccoN (E4O92_21300, A0A4Y9SNZ4), ctaD (E4O92_19830, A0A4Y9SQS6), ctaD (E4O92_20470, A0A4Y9SU78), ctaD (E4O92_08380, A0A4Y9T4T8), ctaD (E4O92_09555, A0A4Y9T5N5)
  4 Fe(II)-[cytochrome c] + O2 + 8 H(+)(in) = 4 Fe(III)-[cytochrome c] + 2 H2O + 4 H(+)(out) [RHEA:11436]
Other members. Genes: ccoP (E4O92_21285, A0A4Y9SSH7)
